Organism: Mucilaginibacter arboris. Proteins placed by automatic annotation (unreviewed entries).

Sub-pathway: D-glycero-alpha-D-manno-heptose 7-phosphate and D-glycero-beta-D-manno-heptose 7-phosphate from sedoheptulose 7-phosphate
Step 1 of 1: D-sedoheptulose-7-phosphate isomerase (EC 5.3.1.28). Genes: gmhA (GO621_06225, A0A7K1SV54), gmhA (GO621_12785, A0A7K1SYM6)
  2 D-sedoheptulose 7-phosphate = D-glycero-alpha-D-manno-heptose 7-phosphate + D-glycero-beta-D-manno-heptose 7-phosphate [RHEA:27489]

Pathway: D-glycero-D-manno-heptose 7-phosphate biosynthesis (carbohydrate biosynthesis) in Mucilaginibacter arboris.
